Organism: Pseudomonas tructae. Proteins placed by automatic annotation (unreviewed entries).

Sub-pathway: 5-aminolevulinate from L-glutamyl-tRNA(Glu)
Step 1 of 2: glutamyl-tRNA reductase (EC 1.2.1.70). Genes: hemA (EXN22_05370, A0A411MEL5)
  (S)-4-amino-5-oxopentanoate + tRNA(Glu) + NADP(+) = L-glutamyl-tRNA(Glu) + NADPH + H(+) [RHEA:12344]
Step 2 of 2: glutamate-1-semialdehyde 2,1-aminomutase (EC 5.4.3.8). Genes: hemL (EXN22_24165, A0A411MP91)
  (S)-4-amino-5-oxopentanoate = 5-aminolevulinate [RHEA:14265]

Sub-pathway: coproporphyrinogen-III from 5-aminolevulinate
Step 1 of 4: porphobilinogen synthase (EC 4.2.1.24). Genes: hemB (EXN22_00505, A0A411MBS2)
  2 5-aminolevulinate = porphobilinogen + 2 H2O + H(+) [RHEA:24064]
Step 2 of 4: hydroxymethylbilane synthase (EC 2.5.1.61). Genes: hemC (EXN22_00610, A0A411MBR6)
  4 porphobilinogen + H2O = hydroxymethylbilane + 4 NH4(+) [RHEA:13185]
Step 4 of 4: uroporphyrinogen decarboxylase (EC 4.1.1.37). Genes: hemE (EXN22_02990, A0A411MCY3), hemE (EXN22_13310, A0A411MIF1)
  uroporphyrinogen III + 4 H(+) = coproporphyrinogen III + 4 CO2 [RHEA:19865]

Sub-pathway: protoporphyrinogen-IX from coproporphyrinogen-III (AdoMet route)
Step 1 of 1: coproporphyrinogen dehydrogenase (EC 1.3.98.3). Genes: hemN (EXN22_09715, A0A411MGH1), hemN (EXN22_12480, A0A411MI10)
  coproporphyrinogen III + 2 S-adenosyl-L-methionine = protoporphyrinogen IX + 2 5'-deoxyadenosine + 2 L-methionine + 2 CO2 [RHEA:15425]

Sub-pathway: protoporphyrinogen-IX from coproporphyrinogen-III (O2 route)
Step 1 of 1: coproporphyrinogen oxidase (EC 1.3.3.3). Genes: hemF (EXN22_01710, A0A411MCF8)
  coproporphyrinogen III + O2 + 2 H(+) = protoporphyrinogen IX + 2 CO2 + 2 H2O [RHEA:18257]

Sub-pathway: protoporphyrin-IX from protoporphyrinogen-IX
Step 1 of 1. Genes: hemJ (EXN22_25020, A0A411MPQ4)
  protoporphyrinogen IX + 3 A = protoporphyrin IX + 3 AH2 [RHEA:62000]

Pathway: protoporphyrin-IX biosynthesis (porphyrin-containing compound metabolism) in Pseudomonas tructae.
